EMBL GEMs Actinomadura formosensis NBRC 14204: Folate Metabolism
Organism: Actinomadura formosensis NBRC 14204
11 reactions and 11 genes.
The model file names no subsystems; reactions are grouped by the subsystem or pathway that their identifiers have in BiGG, VMH, KEGG or MetaCyc, so a group may be only a fragment of its pathway.

- Glycolaldehyde + H2O + NAD+ → Glycolate + 2 H+ + NADH in the cytosol. Glycolaldehyde dehydrogenase (EC 1.2.1.21), encoded by WP_067800354.1 or WP_067805964.1.
- ATP + 2 Amino 4 hydroxy 6 hydroxymethyl 7 8 dihydropteridine → AMP + H+ + 2 Amino 4 hydroxy 6 hydroxymethyl 7 8 dihydropteridine diphosphate in the cytosol. 2-amino-4-hydroxy-6-hydroxymethyldihydropteridine diphosphokinase, encoded by WP_067792475.1.
- 4-Aminobenzoate + 2 Amino 4 hydroxy 6 hydroxymethyl 7 8 dihydropteridine diphosphate → Dihydropteroate + Diphosphate in the cytosol. Dihydropteroate synthase (EC 2.5.1.15), encoded by WP_067803013.1 or WP_084262310.1.
- 5,10-Methylenetetrahydrofolate + NADP+ ⇌ 5,10-Methenyltetrahydrofolate + NADPH in the cytosol. Methylenetetrahydrofolate dehydrogenase (NADP) (EC 1.5.1.5), encoded by WP_067805315.1.
- H2O + 5,10-Methenyltetrahydrofolate ⇌ 10-Formyltetrahydrofolate + H+ in the cytosol. Methenyltetrahydrofolate cyclohydrolase (EC 3.5.4.9), encoded by WP_067805315.1.
- 10-Formyltetrahydrofolate + H2O → Formate + H+ + 5,6,7,8-Tetrahydrofolate in the cytosol. Formyltetrahydrofolate deformylase (EC 3.5.1.10), encoded by WP_067797208.1.
- H2O + 5,10-Methenyltetrahydrofolate → 5-Formyltetrahydrofolate + H+ in the cytosol. Tetrahydrofolate aminomethyltransferase (EC 2.1.2.10), encoded by WP_067796467.1.
- 5-Formyltetrahydrofolate + H+ → H2O + 5,10-Methenyltetrahydrofolate in the cytosol. Aminomethyltransferase (EC 2.1.2.10), encoded by WP_084262526.1.
- 5-Formyltetrahydrofolate + ATP → ADP + 5,10-Methenyltetrahydrofolate + Phosphate in the cytosol. 5 formethyltetrahydrofolate cyclo ligase (EC 6.3.3.2), encoded by WP_084262526.1.
- 5,10-Methylenetetrahydrofolate + NAD+ → 5,10-Methenyltetrahydrofolate + NADH in the cytosol. Methylenetetrahydrofolate dehydrogenase  NAD (EC 1.5.1.15), encoded by WP_067799178.1 or WP_067805315.1.
- 2 H+ + 5,10-Methylenetetrahydrofolate + NADPH → 5-Methyltetrahydrofolate + NADP+ in the cytosol. 5 10 methylenetetrahydrofolatereductase  NADPH (EC 1.5.1.20), encoded by WP_067795036.1.